Transport of gamma-carboxylated protein precursors from the endoplasmic reticulum to the Golgi apparatus

Organism: Bos taurus
Source: Reactome R-BTA-159763; GO: endoplasmic reticulum to Golgi vesicle-mediated transport (GO:0006888)

Inferred computationally, by protein orthology, from the curated human pathway; names of forms and residue numbers follow that pathway's proteins.

Evidence (PubMed): 11252894

Part of: Gamma-carboxylation, transport, and amino-terminal cleavage of proteins

Steps (the source gives no order):

1. Gamma-carboxy pro-factor X transport from the endoplasmic reticulum to the Golgi apparatus
pro-factor X [endoplasmic reticulum lumen] → pro-factor X [Golgi lumen]
Where:
  pro-factor X = complex of F10(183-488), 11xCbxE-3D-F10(32-179)
  11xCbxE-3D-F10(32-179): with L-gamma-carboxyglutamic acid at 79, L-gamma-carboxyglutamic acid at 72, L-gamma-carboxyglutamic acid at 69, L-gamma-carboxyglutamic acid at 66, L-gamma-carboxyglutamic acid at 65, L-gamma-carboxyglutamic acid at 60, L-gamma-carboxyglutamic acid at 59, L-gamma-carboxyglutamic acid at 56, L-gamma-carboxyglutamic acid at 54, L-gamma-carboxyglutamic acid at 47, L-gamma-carboxyglutamic acid at 46, (2S,3R)-3-hydroxyaspartic acid at 103
Evidence (PubMed): 11252894
Follows, from another pathway: GGCX gamma-carboxylates 3D-F10(32-179) (pro-factor X light chain) (in Gamma-carboxylation of protein precursors)
Leads on, in another pathway, to: Furin cleaves pro-factor X to factor X (in Removal of aminoterminal propeptides from gamma-carboxylated proteins)

2. Gamma-carboxy pro-protein C transport from the endoplasmic reticulum to the Golgi apparatus
pro-protein C [endoplasmic reticulum lumen] → pro-protein C [Golgi lumen]
Where:
  pro-protein C = complex of 8xCbxE-3D-PROC(33-197), PROC(200-461)
  8xCbxE-3D-PROC(33-197): with L-gamma-carboxyglutamic acid at 71, L-gamma-carboxyglutamic acid at 68, L-gamma-carboxyglutamic acid at 67, L-gamma-carboxyglutamic acid at 62, L-gamma-carboxyglutamic acid at 61, L-gamma-carboxyglutamic acid at 58, L-gamma-carboxyglutamic acid at 56, L-gamma-carboxyglutamic acid at 49, (2S,3R)-3-hydroxyaspartic acid at 113
Evidence (PubMed): 11252894
Follows, from another pathway: GGCX gamma-carboxylates 3D-PROC(33-197) (pro-protein C light chain) (in Gamma-carboxylation of protein precursors)
Leads on, in another pathway, to: Furin cleaves pro-protein C to protein C (in Removal of aminoterminal propeptides from gamma-carboxylated proteins)

3. Gamma-carboxy pro-factor IX transport from the endoplasmic reticulum to the Golgi apparatus
12xCbxE-3D-F9(29-461) [endoplasmic reticulum lumen] → 12xCbxE-3D-F9(29-461) [Golgi lumen]
Where:
  12xCbxE-3D-F9(29-461): with L-gamma-carboxyglutamic acid at 86, L-gamma-carboxyglutamic acid at 82, L-gamma-carboxyglutamic acid at 79, L-gamma-carboxyglutamic acid at 76, L-gamma-carboxyglutamic acid at 73, L-gamma-carboxyglutamic acid at 72, L-gamma-carboxyglutamic acid at 67, L-gamma-carboxyglutamic acid at 66, L-gamma-carboxyglutamic acid at 63, L-gamma-carboxyglutamic acid at 61, L-gamma-carboxyglutamic acid at 54, L-gamma-carboxyglutamic acid at 53, (2S,3R)-3-hydroxyaspartic acid at 110
Evidence (PubMed): 11252894
Follows, from another pathway: GGCX gamma-carboxylates 3D-F9(29-461) (pro-factor IX) (in Gamma-carboxylation of protein precursors)
Leads on, in another pathway, to: Furin cleaves pro-factor IX to factor IX (in Removal of aminoterminal propeptides from gamma-carboxylated proteins)

4. Gamma-carboxy pro-GAS6 transport from the endoplasmic reticulum to the Golgi apparatus
11xCbxE-GAS6(31-678) [endoplasmic reticulum lumen] → 11xCbxE-GAS6(31-678) [Golgi lumen]
Where:
  11xCbxE-GAS6(31-678): with L-gamma-carboxyglutamic acid at 54, L-gamma-carboxyglutamic acid at 55, L-gamma-carboxyglutamic acid at 62, L-gamma-carboxyglutamic acid at 64, L-gamma-carboxyglutamic acid at 67, L-gamma-carboxyglutamic acid at 68, L-gamma-carboxyglutamic acid at 73, L-gamma-carboxyglutamic acid at 74, L-gamma-carboxyglutamic acid at 77, L-gamma-carboxyglutamic acid at 80, L-gamma-carboxyglutamic acid at 84
Evidence (PubMed): 11252894
Leads on, in another pathway, to: Furin cleaves pro-GAS6 to GAS6 (in Removal of aminoterminal propeptides from gamma-carboxylated proteins)

5. Gamma-carboxy pro-factor VII transport from the endoplasmic reticulum to the Golgi apparatus
10xCbxE-F7(21-466) [endoplasmic reticulum lumen] → pro-factor VII (F7) [Golgi lumen]
Where:
  10xCbxE-F7(21-466): with L-gamma-carboxyglutamic acid at 95, L-gamma-carboxyglutamic acid at 89, L-gamma-carboxyglutamic acid at 86, L-gamma-carboxyglutamic acid at 85, L-gamma-carboxyglutamic acid at 80, L-gamma-carboxyglutamic acid at 79, L-gamma-carboxyglutamic acid at 76, L-gamma-carboxyglutamic acid at 74, L-gamma-carboxyglutamic acid at 67, L-gamma-carboxyglutamic acid at 66
  pro-factor VII (F7): with L-gamma-carboxyglutamic acid at 95, L-gamma-carboxyglutamic acid at 89, L-gamma-carboxyglutamic acid at 86, L-gamma-carboxyglutamic acid at 85, L-gamma-carboxyglutamic acid at 80, L-gamma-carboxyglutamic acid at 79, L-gamma-carboxyglutamic acid at 76, L-gamma-carboxyglutamic acid at 74, L-gamma-carboxyglutamic acid at 67
Evidence (PubMed): 11252894
Follows, from another pathway: GGCX gamma-carboxylates F7(21-466) (pro-factor VII) (in Gamma-carboxylation of protein precursors)
Leads on, in another pathway, to: Furin cleaves pro-factor VII to factor VII (in Removal of aminoterminal propeptides from gamma-carboxylated proteins)

6. Gamma-carboxy pro-prothrombin transport from the endoplasmic reticulum to the Golgi apparatus
10xCbxE-F2(25-622) [endoplasmic reticulum lumen] → 10xCbxE-F2(25-622) [Golgi lumen]
Where:
  10xCbxE-F2(25-622): with L-gamma-carboxyglutamic acid at 75, L-gamma-carboxyglutamic acid at 72, L-gamma-carboxyglutamic acid at 69, L-gamma-carboxyglutamic acid at 68, L-gamma-carboxyglutamic acid at 63, L-gamma-carboxyglutamic acid at 62, L-gamma-carboxyglutamic acid at 59, L-gamma-carboxyglutamic acid at 57, L-gamma-carboxyglutamic acid at 50, L-gamma-carboxyglutamic acid at 49
Evidence (PubMed): 11252894
Follows, from another pathway: GGCX gamma-carboxylates F2(25-622) (pro-prothrombin) (in Gamma-carboxylation of protein precursors)
Leads on, in another pathway, to: Furin cleaves pro-prothrombin to prothrombin (in Removal of aminoterminal propeptides from gamma-carboxylated proteins)

7. Gamma-carboxy pro-protein S transport from the endoplasmic reticulum to the Golgi apparatus
11xCbxE-PROS1(25-676) [endoplasmic reticulum membrane] → 11xCbxE-PROS1(25-676) [Golgi membrane]
Where:
  11xCbxE-PROS1(25-676): with L-gamma-carboxyglutamic acid at 77, L-gamma-carboxyglutamic acid at 73, L-gamma-carboxyglutamic acid at 70, L-gamma-carboxyglutamic acid at 67, L-gamma-carboxyglutamic acid at 66, L-gamma-carboxyglutamic acid at 61, L-gamma-carboxyglutamic acid at 60, L-gamma-carboxyglutamic acid at 57, L-gamma-carboxyglutamic acid at 55, L-gamma-carboxyglutamic acid at 48, L-gamma-carboxyglutamic acid at 47
Evidence (PubMed): 11252894
Follows, from another pathway: GGCX gamma-carboxylates PROS1(25-676) (pro-protein S) (in Gamma-carboxylation of protein precursors)
Leads on, in another pathway, to: Furin cleaves pro-protein S to protein S (in Removal of aminoterminal propeptides from gamma-carboxylated proteins)

8. Gamma-carboxy pro-BGLAP transport from the endoplasmic reticulum to the Golgi apparatus
3xCbxE-BGLAP(24-100) [endoplasmic reticulum lumen] → 3xCbxE-BGLAP(24-100) [Golgi lumen]
Where:
  3xCbxE-BGLAP(24-100): with L-gamma-carboxyglutamic acid at 68, L-gamma-carboxyglutamic acid at 72, L-gamma-carboxyglutamic acid at 75
Evidence (PubMed): 11252894
Follows, from another pathway: GGCX gamma-carboxylates BGLAP(24-100) (pro-osteocalcin) (in Gamma-carboxylation of protein precursors)
Leads on, in another pathway, to: Furin cleaves pro-BGLAP to BGLAP (in Removal of aminoterminal propeptides from gamma-carboxylated proteins)

9. Gamma-carboxy pro-protein Z transport from the endoplasmic reticulum to the Golgi apparatus
13xCbxE-PROZ(24-400) homologue A0A3Q1M8B7 [endoplasmic reticulum lumen] → 13xCbxE-PROZ(24-400) homologue A0A3Q1M8B7 [Golgi lumen]
Where:
  13xCbxE-PROZ(24-400) homologue A0A3Q1M8B7: with L-gamma-carboxyglutamic acid at 47, L-gamma-carboxyglutamic acid at 48, L-gamma-carboxyglutamic acid at 51, L-gamma-carboxyglutamic acid at 55, L-gamma-carboxyglutamic acid at 57, L-gamma-carboxyglutamic acid at 60, L-gamma-carboxyglutamic acid at 61, L-gamma-carboxyglutamic acid at 66, L-gamma-carboxyglutamic acid at 67, L-gamma-carboxyglutamic acid at 70, L-gamma-carboxyglutamic acid at 73, L-gamma-carboxyglutamic acid at 75, L-gamma-carboxyglutamic acid at 80
Evidence (PubMed): 11252894
Follows, from another pathway: GGCX gamma-carboxylates PROZ(24-400) (pro-protein Z) (in Gamma-carboxylation of protein precursors)
Leads on, in another pathway, to: Furin cleaves pro-protein Z to protein Z (in Removal of aminoterminal propeptides from gamma-carboxylated proteins)

Members (9): A0A3Q1M8B7, BGLAP, F10, F2, F7, F9, GAS6, PROC, PROS1